Protein lipoylation via exogenous pathway in Microbotryum silenes-dioicae

Class: Protein modification. Proteins placed by automatic annotation (unreviewed entries).

Other members. Genes: BQ5605_C004g02682 (BQ5605_C004G02682, A0A2X0MVL2)
